# Cell cycle organisation > mitosis and meiosis > chromosome segregation > kinetochore proteins > NDC80 outer kinetochore complex > component NUF2

Organism: Asparagus officinalis
Source: MapMan bin assignment (PLAZA 5.0)

Genes assigned to this bin (1):
- evm.TU.AsparagusV1_10.459.V1.1

Identifier: 13.3.2.3.2.2
Parent bin: Cell cycle organisation > mitosis and meiosis > chromosome segregation > kinetochore proteins > NDC80 outer kinetochore complex
